Organism: Beta vulgaris subsp. vulgaris
Source: MapMan bin assignment (MapMan store resource 534)

Genes assigned to this bin (1):
- bv_000640_pqff

MapMan bin: Cell division > meiotic recombination > meiotic crossover > class I interference-sensitive crossover pathway > MutS-gamma Holliday junction stabilizing heterodimer > component MSH5
Identifier: 13.3.5.1.3.2
Parent bin: Cell division > meiotic recombination > meiotic crossover > class I interference-sensitive crossover pathway > MutS-gamma Holliday junction stabilizing heterodimer
